S-adenosyl-L-methionine biosynthesis in Thermomonas haemolytica

Class: Amino-acid biosynthesis. Proteins placed by automatic annotation (unreviewed entries).

Sub-pathway: S-adenosyl-L-methionine from L-methionine
Step 1 of 1: methionine adenosyltransferase (EC 2.5.1.6). Genes: metK (EDC34_10547, A0A4R3N4X5)
  L-methionine + ATP + H2O = S-adenosyl-L-methionine + phosphate + diphosphate [RHEA:21080]
